DUMP biosynthesis in Streptomyces populi

Class: Pyrimidine metabolism. Proteins placed by automatic annotation (unreviewed entries).

Sub-pathway: dUMP from dCTP
Step 1 of 1: dCTP deaminase (dUMP-forming) (EC 3.5.4.30). Genes: dcd (CW362_15750, A0A2I0SQ41)
  dCTP + 2 H2O = dUMP + NH4(+) + diphosphate [RHEA:19205]

Sub-pathway: dUMP from dCTP (dUTP route)
Step 2 of 2: dUTP diphosphatase (EC 3.6.1.23). Genes: dut (CW362_13020, A0A2I0SRG9)
  dUTP + H2O = dUMP + diphosphate + H(+) [RHEA:10248]
